A KEGG organism pathway
Organism: Antarcticibacterium flavum (Prokaryotes > Bacteria > Bacteroidota > Antarcticibacterium)
The steps and any description are KEGG's general ones. This genome's genes are matched to them by orthology.

Reactions
- 3-Hydroxy-3-(4-methylpent-3-en-1-yl)glutaryl-CoA => 7-Methyl-3-oxo-6-octenoyl-CoA. 3-Hydroxy-3-(4-methylpent-3-en-1-yl)glutaryl-CoA <=> 7-Methyl-3-oxo-6-octenoyl-CoA + Acetate (R08090, EC 4.1.3.4). Catalysed by hydroxymethylglutaryl-CoA lyase: FHG64_14040.
- 7-Methyl-3-oxo-6-octenoyl-CoA => 5-Methylhex-4-enoyl-CoA. 7-Methyl-3-oxo-6-octenoyl-CoA + CoA <=> 5-Methylhex-4-enoyl-CoA + Acetyl-CoA (R08091, EC 2.3.1.16). Catalysed by acetyl-CoA acyltransferase: FHG64_03560.
- 5-Methyl-3-oxo-4-hexenoyl-CoA => 3-Methylcrotonyl-CoA. 5-Methyl-3-oxo-4-hexenoyl-CoA + CoA <=> 3-Methylcrotonyl-CoA + Acetyl-CoA (R08095, EC 2.3.1.16). Catalysed by acetyl-CoA acyltransferase: FHG64_03560.

Name of this pathway: Pinene, camphor and geraniol degradation - Antarcticibacterium flavum
KEGG pathway afla00907
Class: Metabolism > Metabolism of terpenoids and polyketides
